One subsystem of ecModel_batch_improved (Yeast-Species-GEMs, ec_Kluyveromyces_lactis_GEM), a genome-scale metabolic model of Kluyveromyces lactis: 3 reactions and 3 genes.

- ATP + L-aspartate + 1.2237e-06 prot_Q6CID1 => 4-phospho-L-aspartate + ADP in the cytoplasm. aspartate kinase (No1), encoded by Q6CID1_KLULA.
- 4-phospho-L-aspartate + H+ + NADPH => L-aspartate 4-semialdehyde + NADP(+) + phosphate in the cytoplasm. aspartate-semialdehyde dehydrogenase (EC 1.2.1.11), encoded by Q6CQJ0_KLULA.
- ATP + H+ + sulphate + 0.00018643 prot_Q6CNU6 => 5'-adenylyl sulfate + diphosphate in the cytoplasm. sulfate adenylyltransferase (No1), encoded by MET3.

Genes: Q6CQJ0_KLULA, Q6CID1_KLULA, MET3

Subsystem: Monobactam biosynthesis